Glycolysis in Pseudoscardovia radai

Class: Carbohydrate degradation. Proteins placed by automatic annotation (unreviewed entries).

Sub-pathway: D-glyceraldehyde 3-phosphate and glycerone phosphate from D-glucose
Step 2 of 4: glucose-6-phosphate isomerase (EC 5.3.1.9). Genes: pgi (PSRA_0596, A0A261EZY4)
  alpha-D-glucose 6-phosphate = beta-D-fructose 6-phosphate [RHEA:11816]
Step 4 of 4: fructose-bisphosphate aldolase (EC 4.1.2.13). Genes: PSRA_1702 (A0A261EQL8)
  beta-D-fructose 1,6-bisphosphate = D-glyceraldehyde 3-phosphate + dihydroxyacetone phosphate [RHEA:14729]

Sub-pathway: D-glyceraldehyde 3-phosphate from glycerone phosphate
Step 1 of 1: triose-phosphate isomerase (EC 5.3.1.1). Genes: tpiA (PSRA_1677, A0A261ERN4)
  D-glyceraldehyde 3-phosphate = dihydroxyacetone phosphate [RHEA:18585]

Sub-pathway: pyruvate from D-glyceraldehyde 3-phosphate
Step 2 of 5: phosphoglycerate kinase (EC 2.7.2.3). Genes: pgk (PSRA_1678, A0A261ER55)
  (2R)-3-phosphoglycerate + ATP = (2R)-3-phospho-glyceroyl phosphate + ADP [RHEA:14801]
Step 3 of 5: phosphoglycerate mutase (2,3-diphosphoglycerate-dependent) (EC 5.4.2.11); phosphoglycerate mutase (2,3-diphosphoglycerate-independent) (EC 5.4.2.12). Genes: gpmA (PSRA_0680, A0A261EZ39)
  (2R)-2-phosphoglycerate = (2R)-3-phosphoglycerate [RHEA:15901]
Step 4 of 5: phosphopyruvate hydratase (EC 4.2.1.11). Genes: eno (PSRA_1312, A0A261EW02)
  (2R)-2-phosphoglycerate = phosphoenolpyruvate + H2O [RHEA:10164]
Step 5 of 5: pyruvate kinase (EC 2.7.1.40). Genes: PSRA_1492 (A0A261EUB4)
  pyruvate + ATP = phosphoenolpyruvate + ADP + H(+) [RHEA:18157]
